A KEGG organism pathway
Organism: Malus sylvestris (European crab apple) (Eukaryotes > Plants > Eudicots > Rose family)
Genes are placed on KEGG's reference pathway by orthology. The organism may not use every step.

Reactions:
* 3,4-Dihydroxy-L-phenylalanine => 4,5-seco-Dopa. 3,4-Dihydroxy-L-phenylalanine + Oxygen <=> 4,5-seco-Dopa (R08836, EC 1.13.11.-). Catalysed by 4,5-DOPA dioxygenase extradiol: LOC126602417 (126602417), LOC126622009 (126622009).
* 3,4-Dihydroxy-L-phenylalanine => Dopamine. 3,4-Dihydroxy-L-phenylalanine <=> Dopamine + CO2 (R02080, EC 4.1.1.28). Catalysed by aromatic-L-amino-acid/L-tryptophan decarboxylase: 126628141, AAS (126587365).

Compounds on the reference map, across all species:
L-Tyrosine; 3,4-Dihydroxy-L-phenylalanine; Dopamine; 3-Methoxytyramine; 2-Carboxy-2,3-dihydro-5,6-dihydroxyindole; Amaranthin; Betalamic acid; Betanidin; Betanin; Celosianin II; Dopaxanthin; Gomphrenin-I; Lampranthin II; Miraxanthin-V; Portulacaxanthin II; cyclo-Dopa 5-O-glucoside; cyclo-Dopa-glucuronylglucoside; Dopaxanthin quinone; 3-Methoxytyramine-betaxanthin; Dopamine quinone; 2-Descarboxy-cyclo-dopa; 2-Descarboxy-betanidin; 4,5-seco-Dopa

The pathway described above: Betalain biosynthesis - Malus sylvestris (European crab apple)
KEGG pathway msyl00965
Class: Metabolism > Biosynthesis of other secondary metabolites

Betalains are water-soluble nitrogen-containing pigments that are present in plants belonging to the order Caryophyllales (such as cactus and amaranth families) and in higher fungi. They contain betalamic acid as the chromophore and are classified into two types: betacyanins and betaxanthins. Betacyanins contain a cyclo-DOPA residue and exhibit red/violet coloration, while betaxanthins contain different amino acids or amino side chains and exhibit a yellow/orange coloration. The condensation of betalamic acid with amino acids (including cyclo-DOPA or amines) in plants is a spontaneous reaction, not an enzyme-catalyzed reaction.

Related pathways:
* Phenylalanine, tyrosine and tryptophan biosynthesis
